Organism: Lotus japonicus
Source: MapMan bin assignment (MapMan store resource 543)

Genes assigned to this bin (5):
lotjagi3g1v0244500, lotjagi3g1v0244600, lotjagi1g1v0442600, lotjagi3g1v0194100, lotjagi4g1v0399400

MapMan bin: Lipid metabolism > fatty acid metabolism > fatty acid degradation > core beta-oxidation > acyl CoA oxidase (ACX)
Identifier: 5.1.9.2.1
Parent bin: Lipid metabolism > fatty acid metabolism > fatty acid degradation > core beta-oxidation
